Organism: Aminipila luticellarii. Proteins placed by automatic annotation (unreviewed entries).

Sub-pathway: L-methionine from S-methyl-5-thio-alpha-D-ribose 1-phosphate
Step 1 of 6: S-methyl-5-thioribose-1-phosphate isomerase (EC 5.3.1.23). Genes: mtnA (EQM06_11935, A0A410PYG4)
  5-(methylsulfanyl)-alpha-D-ribose 1-phosphate = 5-(methylsulfanyl)-D-ribulose 1-phosphate [RHEA:19989]

Not placed at a step:
Other members. Genes: mtnN (EQM06_10600, A0A410PXE2)

Pathway: L-methionine biosynthesis via salvage pathway (amino-acid biosynthesis) in Aminipila luticellarii.
